Carnitine biosynthesis in Canis lupus dingo

Class: Amine and polyamine biosynthesis. Proteins placed by automatic annotation (unreviewed entries).

Member: trimethyllysine dioxygenase (EC 1.14.11.8). Genes: TMLHE (A0A8C0K6B8)
  N(6),N(6),N(6)-trimethyl-L-lysine + 2-oxoglutarate + O2 = (3S)-3-hydroxy-N(6),N(6),N(6)-trimethyl-L-lysine + succinate + CO2 [RHEA:14181]
Member: gamma-butyrobetaine dioxygenase (EC 1.14.11.1). Genes: BBOX1 (A0A8C0L1J2)
  4-(trimethylamino)butanoate + 2-oxoglutarate + O2 = carnitine + succinate + CO2 [RHEA:24028]
